Organism: Xylanimonas protaetiae. Proteins placed by automatic annotation (unreviewed entries).

Member: phosphatidylglycerol--prolipoprotein diacylglyceryl transferase (EC 2.5.1.145). Genes: lgt (ET471_13280, A0A4P6F641)
  L-cysteinyl-[prolipoprotein] + a 1,2-diacyl-sn-glycero-3-phospho-(1'-sn-glycerol) = an S-1,2-diacyl-sn-glyceryl-L-cysteinyl-[prolipoprotein] + sn-glycerol 1-phosphate + H(+) [RHEA:56712]

Pathway: lipoprotein biosynthesis (diacylglyceryl transfer) (protein modification) in Xylanimonas protaetiae.
